Biotin metabolism in Bacteroides uniformis ERR2230143
Subsystem of AGORA2 Bacteroides uniformis ERR2230143, a genome-scale metabolic model of Bacteroides uniformis ERR2230143, version 2.01. It holds 4 reactions and 6 genes.

1. 8-amino-7-oxononanoate synthase, EC 2.3.1.47
   L-alanine + H+ + Pimeloyl-CoA <-> 8-Amino-7-oxononanoate + CO2 + CoA  (cytosol)
   Genes: ERR2230143.contigs.RAST.CDS.314 or ERR2230143.contigs.RAST.CDS.2874
   MetaNetX MNXR733

2. adenosylmethionine-8-amino-7-oxononanoate transaminase, EC 2.6.1.62
   8-Amino-7-oxononanoate + S-Adenosyl-L-methionine <-> S-Adenosyl-4-methylthio-2-oxobutanoate + 7,8-Diaminononanoate  (cytosol)
   Genes: ERR2230143.contigs.RAST.CDS.313
   MetaNetX MNXR700

3. dethiobiotin synthase, EC 6.3.3.3
   ATP + CO2 + 7,8-Diaminononanoate -> ADP + Dethiobiotin + 3 H+ + phosphate  (cytosol)
   Genes: ERR2230143.contigs.RAST.CDS.317
   MetaNetX MNXR1455

4. biotin-carboxyl-carrier-protein:carbon-dioxide ligase (ADP-forming)
   Holocarboxylase (biotin covalent bound to Lys residue of apoC) + ATP + Bicarbonate -> ADP + Carboxybiotin-carboxyl-carrier protein + H+ + phosphate  (cytosol)
   Genes: unknown gene and ERR2230143.contigs.RAST.CDS.1075 and unknown gene and ERR2230143.contigs.RAST.CDS.1074